One subsystem of Gut microbiome atlas model msp_0294, a genome-scale metabolic model of Butyrivibrio sp. CAG:318 (metagenomic species pangenome msp_0294): 11 reactions.
The model file names no subsystems; reactions are grouped by the subsystem or pathway that their identifiers have in BiGG, VMH, KEGG or MetaCyc, so a group may be only a fragment of its pathway.

reaction | equation | compartment | EC | gene rule | PMID
rxn07573 | NADPH + H+ + 3-Oxostearoyl-CoA → NADP + 3-Hydroxystearoyl-CoA | cytosol | 1.1.1.- | - | -
fatty-acid-CoA thioesterase (octadecanoate) | H2O + strcoa → CoA + H+ + ocdca | cytosol | 3.1.2.2 | - | -
Icosanoyl-CoA hydrolase | H2O + Icosanoyl-CoA → CoA + H+ + Arachidic acid | cytosol | 3.1.2.2 | - | -
Oleoyl-CoA hydrolase | H2O + Oleoyl-CoA → CoA + H+ + Oleate | cytosol | 3.1.2.2 | - | -
Linoleoyl-CoA hydrolase | H2O + Linoleoyl-CoA → CoA + H+ + Linoleate | cytosol | 3.1.2.2 | - | -
rxn11713 | H2O + alpha-Linolenoyl-CoA → CoA + H+ + Linolenate | cytosol | 3.1.2.2 | - | -
rxn11714 | H2O + (5Z,8Z,11Z,14Z,17Z)-Icosapentaenoyl-CoA → CoA + H+ + Eicosapentaenoic acid | cytosol | 3.1.2.2 | - | -
rxn11715 | H2O + (4Z,7Z,10Z,13Z,16Z,19Z)-Docosahexaenoyl-CoA → CoA + H+ + Docosahexaenoic acid | cytosol | 3.1.2.2 | - | -
rxn11716 | H2O + gamma-Linolenoyl-CoA → CoA + H+ + Gamolenic acid | cytosol | 3.1.2.2 | - | -
rxn11717 | H2O + 8,11,14-Icosatrienoyl-CoA → CoA + H+ + 8,11,14-Icosatrienoate | cytosol | 3.1.2.2 | - | -
rxn11718 | H2O + Arachidonyl-CoA → CoA + H+ + Arachidonate | cytosol | 3.1.2.2 | - | -

Subsystem: Biosynthesis of unsaturated fatty acids